# Phototransduction - fly - Macaca nemestrina (pig-tailed macaque)
KEGG pathway mni04745
Organism: Macaca nemestrina (pig-tailed macaque) (Eukaryotes > Animals > Mammals > Primates)
The steps and any description are KEGG's general ones. This genome's genes are matched to them by orthology.
Class: Organismal Systems > Sensory system

## Interactions and regulation (reference wiring, genes placed by orthology)
* Key: -> activation, -| inhibition, => induced expression, =| repressed expression, --- binding, -+- dissociation, ..> indirect effect, -/- lost interaction, ... state change.
* CALM2 group (CALM2, CALM1, CALM3, CALML4, CALML3, CALML5, CALML6, 105483519 [CALM], 105492388 [CALM]) --- MYO3A/MYO3B
* MYO3A/MYO3B --- ACTG1/ACTB/105474784 [ACTB_G1]
* GNAQ/GNG13 -> PLCB3 group (PLCB3, PLCB4, PLCB1, PLCB2)
* PLCB3 group -> Diacylglycerol; D-myo-Inositol 1,4,5-trisphosphate
* Diacylglycerol -> PRKCA
* PRKCA -> TRPC4 (phosphorylation)
* D-myo-Inositol 1,4,5-trisphosphate -> ITPR1
* Arachidonate -> TRPC4
* Calcium cation -> PRKCA
* Calcium cation --- CALM2 group
* Calcium cation ..> TRPC4

## Genes
* GRK2 (105469669): beta-adrenergic receptor kinase 1 isoform X1 [K00910; EC 2.7.11.15]
* GRK3 (105495703): beta-adrenergic receptor kinase 2 isoform X1 [K00910; EC 2.7.11.15]
* CALM2 (105464979): calmodulin-2 [K02183]
* CALM1 (105467562): calmodulin-1 isoform X1 [K02183]
* CALM3 (105478585): calmodulin-3 isoform X1 [K02183]
* 105483519: calmodulin-like [K02183]
* CALML4 (105488029): LOW QUALITY PROTEIN: calmodulin-like protein 4 [K02183]
* 105492388: calmodulin-like [K02183]
* CALML3 (105494378): calmodulin-like protein 3 [K02183]
* CALML5 (105494380): calmodulin-like protein 5 [K02183]
* CALML6 (105496718): calmodulin-like protein 6 isoform X1 [K02183]
* PRKCA (105469029): protein kinase C alpha type isoform X1 [K02677; EC 2.7.11.13]
* CAMK2G (105466008): calcium/calmodulin-dependent protein kinase type II subunit gamma isoform X1 [K04515; EC 2.7.11.17]
* CAMK2A (105466870): calcium/calmodulin-dependent protein kinase type II subunit alpha isoform X1 [K04515; EC 2.7.11.17]
* CAMK2D (105486221): calcium/calmodulin-dependent protein kinase type II subunit delta isoform X5 [K04515; EC 2.7.11.17]
* CAMK2B (105494213): calcium/calmodulin-dependent protein kinase type II subunit beta isoform X1 [K04515; EC 2.7.11.17]
* GNG13 (112427422): guanine nucleotide-binding protein G(I)/G(S)/G(O) subunit gamma-13 [K04547]
* GNAQ (105498714): guanine nucleotide-binding protein G(q) subunit alpha [K04634]
* ITPR1 (105477623): inositol 1,4,5-trisphosphate receptor type 1 isoform X1 [K04958]
* TRPC4 (105486048): transient receptor potential cation channel subfamily C member 4 [K04967]
* ACTG1 (105469296): actin, cytoplasmic 2 [K05692]
* 105474784: LOW QUALITY PROTEIN: actin-like [K05692]
* ACTB (105497365): actin, cytoplasmic 1 [K05692]
* PLCB3 (105469511): 1-phosphatidylinositol 4,5-bisphosphate phosphodiesterase beta-3 [K05858; EC 3.1.4.11]
* PLCB4 (105481530): 1-phosphatidylinositol 4,5-bisphosphate phosphodiesterase beta-4 isoform X1 [K05858; EC 3.1.4.11]
* PLCB1 (105481533): 1-phosphatidylinositol 4,5-bisphosphate phosphodiesterase beta-1 isoform X1 [K05858; EC 3.1.4.11]
* PLCB2 (105492354): 1-phosphatidylinositol 4,5-bisphosphate phosphodiesterase beta-2 isoform X1 [K05858; EC 3.1.4.11]
* MYO3A (105480009): myosin-IIIa isoform X1 [K08834; EC 2.7.11.1]
* MYO3B (105483262): myosin-IIIb isoform X1 [K08834; EC 2.7.11.1]
* DAGLA (105469417): sn1-specific diacylglycerol lipase alpha [K13806; EC 3.1.1.116]
* DAGLB (105497956): sn1-specific diacylglycerol lipase beta isoform X1 [K13806; EC 3.1.1.116]
* PPEF2 (105477270): serine/threonine-protein phosphatase with EF-hands 2 [K13807; EC 3.1.3.16]
* PPEF1 (105478190): serine/threonine-protein phosphatase with EF-hands 1 [K13807; EC 3.1.3.16]
